AGORA2 Leminorella grimontii ATCC 33999: Tryptophan metabolism
Organism: Leminorella grimontii ATCC 33999
13 reactions and 15 genes.
Reactions are grouped by the subsystem they have in other AGORA2 strains.

1. 5-Hydroxy-L-Tryptophan Decarboxy-Lyase (5HLTDL), EC 4.1.1.28
   5-hydroxy-L-tryptophan + proton → Carbon dioxide + Serotonin  (cytoplasm)
   Genes: g.206563.CDS.1681
   MetaNetX MNXR95078

2. 5-Hydroxykynurenamine Decarboxy-Lyase (5HXKYNDCL), EC 4.1.1.28
   5-hydroxykynurenine + proton → 5-Hydroxykynurenamine + Carbon dioxide  (cytoplasm)
   Genes: g.206563.CDS.1681
   MetaNetX MNXR279

3. Acetyl Coenzyme A C-Acetyltransferase (ACACT1r), EC 2.3.1.9
   2 Acetyl-CoA ⇌ Acetoacetyl-CoA + Coenzyme A  (cytoplasm)
   Genes: g.206563.CDS.3434 or g.206563.CDS.3581 or g.206563.CDS.3774 or g.206563.CDS.3498 or g.206563.CDS.3498 or g.206563.CDS.3153 or g.206563.CDS.3774 or g.206563.CDS.3581 or g.206563.CDS.3434
   Rhea 21039; KEGG R00238; MetaNetX MNXR95194

4. anthranilate synthase (ANS), EC 4.1.3.27
   chorismate + L-glutamine → anthranilate + L-glutamate + proton + Pyruvate  (cytoplasm)
   Genes: (g.206563.CDS.1668 or g.206563.CDS.322) and g.206563.CDS.331
   MetaNetX MNXR32743

5. anthranilate phosphoribosyltransferase (ANPRT), EC 2.4.2.18
   anthranilate + 5-Phospho-alpha-D-ribose 1-diphosphate → Diphosphate + N-(5-Phospho-D-ribosyl)anthranilate  (cytoplasm)
   Genes: g.206563.CDS.48
   MetaNetX MNXR68365

6. phosphoribosylanthranilate isomerase (PRAI), EC 5.3.1.24
   N-(5-Phospho-D-ribosyl)anthranilate ⇌ 1-(2-Carboxyphenylamino)-1-deoxy-D-ribulose 5-phosphate  (cytoplasm)
   Genes: g.206563.CDS.892
   MetaNetX MNXR4422

7. indole-3-glycerol-phosphate synthase (IGPS), EC 4.1.1.48
   1-(2-Carboxyphenylamino)-1-deoxy-D-ribulose 5-phosphate + proton → C-(3-Indolyl)-glycerol 3-phosphate + Carbon dioxide + Water  (cytoplasm)
   Genes: g.206563.CDS.892
   MetaNetX MNXR3091

8. tryptophan synthase (indoleglycerol phosphate) (TRPS1), EC 4.2.1.20
   C-(3-Indolyl)-glycerol 3-phosphate + L-serine → Glyceraldehyde 3-phosphate + Water + L-tryptophan  (cytoplasm)
   Genes: (g.206563.CDS.775 and g.206563.CDS.182) or g.206563.CDS.3
   MetaNetX MNXR7565

9. L-Tryptophan Decarboxy-Lyase (LTDCL), EC 4.1.1.28
   proton + L-tryptophan → Carbon dioxide + Tryptamine  (cytoplasm)
   Genes: g.206563.CDS.1681
   Rhea 30342; KEGG R00685; MetaNetX MNXR101250

10. Tryptophanase (L-tryptophan) irreversible (TRPAS2i)
   Water + L-tryptophan → Indole + Ammonium + Pyruvate  (cytoplasm)
   Genes: g.206563.CDS.2977

11. tryptophan synthase (indole) (TRPS2), EC 4.2.1.122, 4.2.1.20
   Indole + L-serine → Water + L-tryptophan  (cytoplasm)
   Genes: (g.206563.CDS.182 and g.206563.CDS.775) or g.206563.CDS.3

12. tryptophan synthase (indoleglycerol phosphate) (TRPS3), EC 4.1.2.8, 4.2.1.20
   C-(3-Indolyl)-glycerol 3-phosphate → Glyceraldehyde 3-phosphate + Indole  (cytoplasm)
   Genes: (g.206563.CDS.775 and g.206563.CDS.182) or g.206563.CDS.3

13. anthranilate synthase 2 (ANS2), EC 4.1.3.27
   chorismate + Ammonium → anthranilate + Water + proton + Pyruvate  (cytoplasm)
   Genes: (g.206563.CDS.1668 or g.206563.CDS.322) and g.206563.CDS.331
   MetaNetX MNXR81688

Genes: g.206563.CDS.1681, g.206563.CDS.3434, g.206563.CDS.3581, g.206563.CDS.3774, g.206563.CDS.3498, g.206563.CDS.3153, g.206563.CDS.48, g.206563.CDS.1668, g.206563.CDS.322, g.206563.CDS.331, g.206563.CDS.892, g.206563.CDS.2977, g.206563.CDS.775, g.206563.CDS.182, g.206563.CDS.3